# Riboflavin metabolism - Paraburkholderia caribensis
KEGG pathway bcai00740
Organism: Paraburkholderia caribensis (Prokaryotes > Bacteria > Betaproteobacteria > Paraburkholderia)
Derived from the reference map by orthology, which does not show that the pathway is active here.
Class: Metabolism > Metabolism of cofactors and vitamins

[Riboflavin biosynthesis, plants and bacteria, GTP => riboflavin/FMN/FAD (module M00125, partly present)]
1) GTP => 2,5-Diamino-6-(5-phospho-D-ribosylamino)pyrimidin-4(3H)-one. GTP + 4 H2O <=> Formate + 2,5-Diamino-6-(5-phospho-D-ribosylamino)pyrimidin-4(3H)-one + 2 Orthophosphate (R00425, EC 3.5.4.25). Catalysed by GTP cyclohydrolase II: K788_0002781; 3,4-dihydroxy 2-butanone 4-phosphate synthase / GTP cyclohydrolase II: K788_00029455.
2) 2,5-Diamino-6-(5-phospho-D-ribosylamino)pyrimidin-4(3H)-one => 5-Amino-6-(5'-phosphoribosylamino)uracil. 2,5-Diamino-6-(5-phospho-D-ribosylamino)pyrimidin-4(3H)-one + H2O <=> 5-Amino-6-(5'-phosphoribosylamino)uracil + Ammonia (R03459, EC 3.5.4.26). Catalysed by diaminohydroxyphosphoribosylaminopyrimidine deaminase / 5-amino-6-(5-phosphoribosylamino)uracil reductase: K788_0005831.
3) 5-Amino-6-(5'-phosphoribosylamino)uracil => 5-Amino-6-(5'-phospho-D-ribitylamino)uracil. 5-Amino-6-(5'-phospho-D-ribitylamino)uracil + NADP+ <=> 5-Amino-6-(5'-phosphoribosylamino)uracil + NADPH + H+ (R03458, EC 1.1.1.193). Catalysed by diaminohydroxyphosphoribosylaminopyrimidine deaminase / 5-amino-6-(5-phosphoribosylamino)uracil reductase: K788_0005831.
4) 5-Amino-6-(5'-phospho-D-ribitylamino)uracil => 5-Amino-6-(1-D-ribitylamino)uracil. Reaction R07280. No gene is listed for this step.
5) New starting compound: D-Ribulose 5-phosphate => L-3,4-Dihydroxybutan-2-one 4-phosphate. D-Ribulose 5-phosphate <=> L-3,4-Dihydroxybutan-2-one 4-phosphate + Formate (R07281, EC 4.1.99.12). Catalysed by 3,4-dihydroxy 2-butanone 4-phosphate synthase: K788_0006775; 3,4-dihydroxy 2-butanone 4-phosphate synthase / GTP cyclohydrolase II: K788_00029455.
6) 5-Amino-6-(1-D-ribitylamino)uracil + L-3,4-Dihydroxybutan-2-one 4-phosphate => 6,7-Dimethyl-8-(D-ribityl)lumazine. 5-Amino-6-(1-D-ribitylamino)uracil + L-3,4-Dihydroxybutan-2-one 4-phosphate <=> 6,7-Dimethyl-8-(D-ribityl)lumazine + 2 H2O + Orthophosphate (R04457, EC 2.5.1.78). Catalysed by 6,7-dimethyl-8-ribityllumazine synthase: K788_00029460.
7) 6,7-Dimethyl-8-(D-ribityl)lumazine => Riboflavin. 2 6,7-Dimethyl-8-(D-ribityl)lumazine <=> Riboflavin + 5-Amino-6-(1-D-ribitylamino)uracil (R00066, EC 2.5.1.9). Catalysed by riboflavin synthase: K788_0005832.
8) Riboflavin => FMN. ATP + Riboflavin <=> ADP + FMN (R00549, EC 2.7.1.26). Catalysed by riboflavin kinase / FMN adenylyltransferase: K788_0005884.
9) FMN => FAD. ATP + FMN <=> Diphosphate + FAD (R00161, EC 2.7.7.2). Catalysed by riboflavin kinase / FMN adenylyltransferase: K788_0005884.

[Further reactions]
- FMN => Reduced FMN. Reduced FMN + NAD+ <=> FMN + NADH + H+ (R05705, EC 1.5.1.36). Catalysed by flavin reductase (NADH): K788_0003934, K788_0005053; flavin-dependent trigonelline monooxygenase, reductase component: K788_0007443.
- Reduced FMN => Dimethylbenzimidazole. Reduced FMN + Oxygen <=> Dimethylbenzimidazole + D-Erythrose 4-phosphate + H2O (R09083, EC 1.13.11.79). Catalysed by 5,6-dimethylbenzimidazole synthase: K788_0002790.
- Dimethylallyl phosphate + Reduced FMN => Prenylated FMNH2. Dimethylallyl phosphate + Reduced FMN <=> Prenylated FMNH2 + Orthophosphate (R11225, EC 2.5.1.129). Catalysed by flavin prenyltransferase: K788_0007028, K788_0007093, K788_0002642.
- FMN => Reduced FMN. Reduced FMN + NADP+ <=> FMN + NADPH + H+ (R05706, EC 1.5.1.38). Catalysed by FMN reductase: K788_0007611.
- Riboflavin => Reduced riboflavin. Reduced riboflavin + NAD+ <=> Riboflavin + NADH + H+ (R09750, EC 1.5.1.36). Catalysed by flavin reductase (NADH): K788_0003934, K788_0005053.
- FAD => FADH2. FADH2 + NAD+ <=> FAD + NADH + H+ (R09748, EC 1.5.1.36). Catalysed by flavin reductase (NADH): K788_0003934, K788_0005053; flavin-dependent trigonelline monooxygenase, reductase component: K788_0007443.
- Dimethylallyl diphosphate => Dimethylallyl phosphate. Dimethylallyl diphosphate + H2O <=> Dimethylallyl phosphate + Orthophosphate (R12896, EC 3.6.1.-). Catalysed by ADP-ribose diphosphatase: K788_0008196.
